Phospholipid metabolism in Pontibacter korlensis

Class: Lipid metabolism. Proteins placed by automatic annotation (unreviewed entries).

Member: acyl phosphate:glycerol-3-phosphate acyltransferase (EC 2.3.1.275). Genes: plsY (PKOR_04180, A0A0E3ZC84)
  an acyl phosphate + sn-glycerol 3-phosphate = a 1-acyl-sn-glycero-3-phosphate + phosphate [RHEA:34075]
Member: phosphate acyltransferase (EC 2.3.1.274). Genes: plsX (PKOR_14705, A0A0E3ZF58)
  a fatty acyl-[ACP] + phosphate = an acyl phosphate + holo-[ACP] [RHEA:42292]
